Peptidoglycan recycling in Pseudomonas moraviensis

Class: Cell wall biogenesis. Proteins placed by automatic annotation (unreviewed entries).

Member: anhydro-N-acetylmuramic acid kinase (EC 2.7.1.170). Genes: anmK (CKQ80_16790, A0A2A2PN89)
  1,6-anhydro-N-acetyl-beta-muramate + ATP + H2O = N-acetyl-D-muramate 6-phosphate + ADP + H(+) [RHEA:24952]
Member: UDP-N-acetylmuramate L-alanyl-gamma-D-glutamyl-meso-2,6-diaminoheptanedioate ligase (EC 6.3.2.45). Genes: mpl (CKQ80_17420, A0A2A2PNK1)
  UDP-N-acetyl-alpha-D-muramate + L-alanyl-gamma-D-glutamyl-meso-2,6-diaminopimelate + ATP = UDP-N-acetyl-alpha-D-muramoyl-L-alanyl-gamma-D-glutamyl-meso-2,6-diaminopimelate + ADP + phosphate + H(+) [RHEA:29563]
Other members. Genes: nagZ (CKQ80_23385, A0A2A2PRM8)
